# Pfkl
Organism: Mus musculus (translated from human by orthology)
Identifier: P12382
Protein name: ATP-dependent 6-phosphofructokinase, liver type

Regulation collected from pathway and interaction resources:
1. Ikbke (Inhibitor of nuclear factor kappa-B kinase subunit epsilon) acts on Pfkl [PhosphoPoint, SPIKE; PMID 14743216]
2. Map3k3 (Mitogen-activated protein kinase kinase kinase 3) acts on Pfkl [PhosphoPoint, SPIKE; PMID 14743216]
3. Oga (Protein O-GlcNAcase) activates Pfkl [SIGNOR; PMID 26399441]
4. Ogt (UDP-N-acetylglucosamine--peptide N-acetylglucosaminyltransferase 110 kDa subunit) inhibits Pfkl [SIGNOR; PMID 22923583]
5. Signalling regulators without a cited paper, each activates Pfkl: Akt1, Arnt, Hif1a [Wang]
6. Signalling regulators without a cited paper, each acts on Pfkl: Map3k8 [PhosphoPoint]; Prkaca, Prkx [PhosphoSite, phosphoELM]
7. Hif1a (Hypoxia-inducible factor 1-alpha) induces transcription of Pfkl [KEGG, RegNetwork, TFactS, TRED, DoRothEA confidence A; PMID 8089148]
8. Deglycosylation at Ser529 by Oga [SIGNOR; PMID 26399441]
9. Glycosylation at Ser529 by Ogt [SIGNOR; PMID 22923583]
10. Phosphorylation at Thr773 by Prkaca [PhosphoSite, phosphoELM]; Prkx [PhosphoSite, phosphoELM]
11. Binding partners, no direction known: Atn1 [HPRD, SPIKE; PMID 16713569]; Cops6 [HPRD, SPIKE; PMID 16169070, 16713569]; Krtap4-2 [HPRD, SPIKE; PMID 16189514, 16713569]; Krtap4-24 [HPRD, SPIKE; PMID 16189514, 16713569]; Krtap4-25 [HPRD, SPIKE; PMID 16189514, 16713569]; Krtap4-7 [HPRD, SPIKE; PMID 16189514, 16713569]; Pfkm [HPRD, Lit-BM-17, SPIKE; PMID 6444721, 21988832, 17145710]; Setd2 [KEGG]